Adenosylcobalamin biosynthesis in Polymorphospora rubra

Class: Cofactor biosynthesis. Proteins placed by automatic annotation (unreviewed entries).

Sub-pathway: adenosylcobalamin from cob(II)yrinate a,c-diamide
Step 2 of 7: corrinoid adenosyltransferase (EC 2.5.1.17). Genes: Prubr_37770 (A0A810N029), Prubr_56340 (A0A810NAN2)
  2 cob(II)yrinate a,c diamide + reduced [electron-transfer flavoprotein] + 2 ATP = 2 adenosylcob(III)yrinate a,c-diamide + 2 triphosphate + oxidized [electron-transfer flavoprotein] + 3 H(+) [RHEA:11528]
  2 cob(II)alamin + reduced [electron-transfer flavoprotein] + 2 ATP = 2 adenosylcob(III)alamin + 2 triphosphate + oxidized [electron-transfer flavoprotein] + 3 H(+) [RHEA:28671]
Step 5 of 7: adenosylcobinamide-phosphate guanylyltransferase (EC 2.7.7.62); adenosylcobinamide kinase (EC 2.7.1.156). Genes: Prubr_05070 (A0A810MQC8)
  adenosylcob(III)inamide phosphate + GTP + H(+) = adenosylcob(III)inamide-GDP + diphosphate [RHEA:22712]
  adenosylcob(III)inamide + ATP = adenosylcob(III)inamide phosphate + ADP + H(+) [RHEA:15769]
  adenosylcob(III)inamide + GTP = adenosylcob(III)inamide phosphate + GDP + H(+) [RHEA:15765]
Step 7 of 7: adenosylcobinamide-GDP ribazoletransferase (EC 2.7.8.26). Genes: cobS (Prubr_05080, A0A810MQH5)
  alpha-ribazole + adenosylcob(III)inamide-GDP = adenosylcob(III)alamin + GMP + H(+) [RHEA:16049]
  alpha-ribazole 5'-phosphate + adenosylcob(III)inamide-GDP = adenosylcob(III)alamin 5'-phosphate + GMP + H(+) [RHEA:23560]

Not placed at a step:
Other members. Genes: cobD (Prubr_09420, A0A810MS99), cobQ (Prubr_09410, A0A810MTT5)
